One subsystem of EMBL GEMs Saccharopolyspora rectivirgula DSM 43747, a genome-scale metabolic model of Saccharopolyspora rectivirgula DSM 43747: 18 reactions and 17 genes.
The model file names no subsystems; reactions are grouped by the subsystem or pathway that their identifiers have in BiGG, VMH, KEGG or MetaCyc, so a group may be only a fragment of its pathway.

1. D-alanine-D-alanine dipeptidase, EC 3.4.13.22
   D-Alanyl-D-alanine + H2O → 2 D-Alanine  (cytosol)
   Genes: WP_029720984.1 or WP_029721601.1

2. Murein D,D-endopeptidase (murein4px4p) (periplasm)
   H2O + Two disacharide linked murein units, tetrapeptide corsslinked tetrapeptide (A2pm->D-ala) (middle of chain) → Two linked disacharide tetrapeptide murein units (uncrosslinked, middle of chain)  (periplasm)
   Genes: WP_029719435.1

3. Murein lytic transglycosylase (murein4p4p) (periplasm)
   Two linked disacharide tetrapeptide murein units (uncrosslinked, middle of chain) → 2 N-Acetyl-D-glucosamine(anhydrous)N-Acetylmuramyl-tetrapeptide  (periplasm)

4. N-Acetyl-D-glucosamine(anhydrous)N-Acetylmuramyl-tetrapeptide amidase (periplasm)
   N-Acetyl-D-glucosamine(anhydrous)N-Acetylmuramyl-tetrapeptide + H2O → L-alanine-D-glutamate-meso-2,6-diaminoheptanedioate-D-alanine + N-Acetyl-D-glucosamine(anhydrous)N-Acetylmuramic acid  (periplasm)
   Genes: WP_029719250.1

5. Tetrapeptide (LalaDgluMdapDala) transport via ABC system (periplasm)
   ATP [cytosol] + H2O [cytosol] + L-alanine-D-glutamate-meso-2,6-diaminoheptanedioate-D-alanine [periplasm] → L-alanine-D-glutamate-meso-2,6-diaminoheptanedioate-D-alanine [cytosol] + ADP [cytosol] + H+ [cytosol] + Phosphate [cytosol]
   Genes: (WP_029721771.1 and WP_029721772.1 and WP_029721909.1 and WP_029722178.1 and WP_081722543.1) or (WP_029721771.1 and WP_029721772.1 and WP_029722177.1 and WP_029722178.1 and WP_081722543.1)

6. Tetrapeptide L,D-carboxypeptidase
   L-alanine-D-glutamate-meso-2,6-diaminoheptanedioate-D-alanine + H2O → L-alanine-D-glutamate-meso-2,6-diaminoheptanedioate + D-Alanine  (cytosol)
   Genes: WP_029721891.1

7. UDP-N-acetylmuramate:L-alanyl-gamma-D-glutamyl-meso-diaminopimelate ligase
   L-alanine-D-glutamate-meso-2,6-diaminoheptanedioate + ATP + UDP-N-acetylmuramate → ADP + H+ + Phosphate + UDP-N-acetylmuramoyl-L-alanyl-D-gamma-glutamyl-meso-2,6-diaminopimelate  (cytosol)

8. GlcNAc-anhMurNAc tetrapeptide transport in via proton symport (periplasm)
   N-Acetyl-D-glucosamine(anhydrous)N-Acetylmuramyl-tetrapeptide [periplasm] + H+ [periplasm] → N-Acetyl-D-glucosamine(anhydrous)N-Acetylmuramyl-tetrapeptide [cytosol] + H+ [cytosol]

9. N-Acetyl-D-glucosamine(anhydrous)N-Acetylmuramyl-tetrapeptide beta -1,4-N-acetylglucosaminidase
   N-Acetyl-D-glucosamine(anhydrous)N-Acetylmuramyl-tetrapeptide + H2O → N-Acetyl-D-glucosamine + 1,6-anhydrous-N-Acetylmuramyl-tetrapeptide  (cytosol)

10. N-acetylglucosamine kinase, EC 2.7.1.59
   N-Acetyl-D-glucosamine + ATP → N-Acetyl-D-glucosamine 6-phosphate + ADP + H+  (cytosol)

11. Anhydrous-N-Acetylmuramyl-tetrapeptide L,D-carboxypeptidase
   1,6-anhydrous-N-Acetylmuramyl-tetrapeptide + H2O → D-Alanine + 1,6-anhydrous-N-Acetylmuramyl-tripeptide  (cytosol)
   Genes: WP_029721891.1

12. Anhydrous-N-Acetylmuramyl-tripeptide amidase
   1,6-anhydrous-N-Acetylmuramyl-tripeptide + H2O → L-alanine-D-glutamate-meso-2,6-diaminoheptanedioate + 1,6-anhydrous-N-Acetylmuramate  (cytosol)
   Genes: WP_029719250.1

13. 1,6-anhydrous-N-Acetylmuramate kinase
   1,6-anhydrous-N-Acetylmuramate + ATP + H2O → N-acetylmuramate 6-phosphate + ADP + H+  (cytosol)
   Genes: WP_081722680.1

14. Murein D,D-endopeptidase (murein5px4p) (periplasm)
   H2O + Two disacharide linked murein units, pentapeptide crosslinked tetrapeptide (A2pm->D-ala) (middle of chain) → Two linked disacharide pentapeptide and tetrapeptide murein units (uncrosslinked, middle of chain)  (periplasm)
   Genes: WP_029719435.1

15. Murein L,D-endopeptidase (murein5px3p) (periplasm)
   H2O + Two disacharide linked murein units, pentapeptide corsslinked tripeptide (A2pm->A2pm) (middle of chain) → Two linked disacharide pentapeptide and tripeptide murein units (uncrosslinked, middle of chain)  (periplasm)
   Genes: WP_029719541.1 or WP_029719542.1 or WP_029722018.1 or WP_029722911.1 or WP_081722407.1

16. Murein lytic transglycosylase (murein4p3p) (periplasm)
   Two linked disacharide tetrapeptide and tripeptide murein units (uncrosslinked, middle of chain) → N-Acetyl-D-glucosamine(anhydrous)N-Acetylmuramyl-tripeptide + N-Acetyl-D-glucosamine(anhydrous)N-Acetylmuramyl-tetrapeptide  (periplasm)

17. N-Acetyl-D-glucosamine(anhydrous)N-Acetylmuramyl-tripeptide amidase (periplasm)
   N-Acetyl-D-glucosamine(anhydrous)N-Acetylmuramyl-tripeptide + H2O → L-alanine-D-glutamate-meso-2,6-diaminoheptanedioate + N-Acetyl-D-glucosamine(anhydrous)N-Acetylmuramic acid  (periplasm)
   Genes: WP_029719250.1

18. Tripeptide (LalaDgluMdap) transport via ABC system (periplasm)
   ATP [cytosol] + H2O [cytosol] + L-alanine-D-glutamate-meso-2,6-diaminoheptanedioate [periplasm] → L-alanine-D-glutamate-meso-2,6-diaminoheptanedioate [cytosol] + ADP [cytosol] + H+ [cytosol] + Phosphate [cytosol]
   Genes: (WP_029721771.1 and WP_029721772.1 and WP_029721909.1 and WP_029722178.1 and WP_081722543.1) or (WP_029721771.1 and WP_029721772.1 and WP_029722177.1 and WP_029722178.1 and WP_081722543.1)

Subsystem: Murein Recycling